A KEGG organism pathway
Organism: Mitsuaria sp. 7 (Prokaryotes > Bacteria > Betaproteobacteria > Roseateles)
Derived from the reference map by orthology, which does not show that the pathway is active here.

Reaction sequence 1 (genes listed for only part of it):
Step 1: Putrescine => gamma-L-Glutamylputrescine. Reaction R07414. No gene is listed for this step.
Step 2: gamma-L-Glutamylputrescine => gamma-Glutamyl-gamma-aminobutyraldehyde. gamma-L-Glutamylputrescine + H2O + Oxygen <=> gamma-Glutamyl-gamma-aminobutyraldehyde + Ammonia + Hydrogen peroxide (R07415, EC 1.4.3.-). Catalysed by gamma-glutamylputrescine oxidase: ABE85_07410, ABE85_07440.
Step 3: gamma-Glutamyl-gamma-aminobutyraldehyde => 4-(L-gamma-Glutamylamino)butanoate. gamma-Glutamyl-gamma-aminobutyraldehyde + NAD+ + H2O <=> 4-(L-gamma-Glutamylamino)butanoate + NADH + H+ (R07417, EC 1.2.1.99). Catalysed by 4-(gamma-glutamylamino)butanal dehydrogenase: ABE85_19400. Alternatively: gamma-Glutamyl-gamma-aminobutyraldehyde + NADP+ + H2O <=> 4-(L-gamma-Glutamylamino)butanoate + NADPH + H+ (R07418, EC 1.2.1.99). Catalysed by 4-(gamma-glutamylamino)butanal dehydrogenase: ABE85_19400.
Step 4: 4-(L-gamma-Glutamylamino)butanoate => 4-Aminobutanoate. Reaction R07419. No gene is listed for this step.

Reaction sequence 2 (genes listed for only part of it):
Step 1: L-Ornithine <=> L-Glutamate 5-semialdehyde. Reaction R00667. No gene is listed for this step.
Step 2: L-Glutamate 5-semialdehyde <=> (S)-1-Pyrroline-5-carboxylate. L-Glutamate 5-semialdehyde <=> (S)-1-Pyrroline-5-carboxylate + H2O (R03314). Non-enzymatic.
Step 3: (S)-1-Pyrroline-5-carboxylate <=> L-Proline. L-Proline + NAD+ <=> (S)-1-Pyrroline-5-carboxylate + NADH + H+ (R01248, EC 1.5.1.2). Catalysed by pyrroline-5-carboxylate reductase: ABE85_22615. Alternatively: L-Proline + NADP+ <=> (S)-1-Pyrroline-5-carboxylate + NADPH + H+ (R01251, EC 1.5.1.2). Catalysed by pyrroline-5-carboxylate reductase: ABE85_22615.
Step 4: L-Proline => (S)-1-Pyrroline-5-carboxylate. L-Proline + Quinone <=> (S)-1-Pyrroline-5-carboxylate + Hydroquinone (R01253, EC 1.5.5.2). Catalysed by proline dehydrogenase: ABE85_07120.

Reaction sequence 3 (genes listed for only part of it):
Step 1: L-Arginine => Agmatine. L-Arginine <=> Agmatine + CO2 (R00566, EC 4.1.1.19). Catalysed by arginine decarboxylase: ABE85_12230.
Step 2: Agmatine => Putrescine. Reaction R01157. No gene is listed for this step.
Step 3: New starting compound: S-Adenosyl-L-methionine => S-Adenosylmethioninamine. Reaction R00178. No gene is listed for this step.
Step 4: S-Adenosylmethioninamine + Putrescine => Spermidine. S-Adenosylmethioninamine + Putrescine <=> 5'-Methylthioadenosine + Spermidine (R01920, EC 2.5.1.16). Catalysed by spermidine synthase: ABE85_04170.

Further reactions:
L-Glutamyl 5-phosphate => L-Glutamate 5-semialdehyde. L-Glutamate 5-semialdehyde + Orthophosphate + NADP+ <=> L-Glutamyl 5-phosphate + NADPH + H+ (R03313, EC 1.2.1.41). Catalysed by glutamate-5-semialdehyde dehydrogenase: ABE85_24855.
L-Arginine => L-Ornithine. L-Arginine + H2O <=> L-Ornithine + Urea (R00551, EC 3.5.3.1). Catalysed by arginase: ABE85_16015.
4-Guanidinobutanal => 4-Guanidinobutanoate. 4-Guanidinobutanal + NAD+ + H2O <=> 4-Guanidinobutanoate + NADH + H+ (R03177, EC 1.2.1.54). Catalysed by 4-guanidinobutyraldehyde dehydrogenase / NAD-dependent aldehyde dehydrogenase: ABE85_07415.
4-Aminobutyraldehyde => 4-Aminobutanoate. 4-Aminobutyraldehyde + NAD+ + H2O <=> 4-Aminobutanoate + NADH + H+ (R02549, EC 1.2.1.-). Catalysed by 4-guanidinobutyraldehyde dehydrogenase / NAD-dependent aldehyde dehydrogenase: ABE85_07415.
Putrescine => N-Acetylputrescine. Acetyl-CoA + Putrescine <=> CoA + N-Acetylputrescine (R01154, EC 2.3.1.57). Catalysed by diamine N-acetyltransferase: ABE85_10500, ABE85_15470.
L-Proline => Hydroxyproline. L-Proline + 2-Oxoglutarate + Oxygen <=> Hydroxyproline + Succinate + CO2 (R01252, EC 1.14.11.2). Catalysed by prolyl 4-hydroxylase: ABE85_04805, ABE85_12825.
L-1-Pyrroline-3-hydroxy-5-carboxylate => Hydroxyproline. Hydroxyproline + NAD+ <=> L-1-Pyrroline-3-hydroxy-5-carboxylate + NADH + H+ (R03291, EC 1.5.1.2). Catalysed by pyrroline-5-carboxylate reductase: ABE85_22615.
L-1-Pyrroline-3-hydroxy-5-carboxylate => Hydroxyproline. Hydroxyproline + NADP+ <=> L-1-Pyrroline-3-hydroxy-5-carboxylate + NADPH + H+ (R03293, EC 1.5.1.2). Catalysed by pyrroline-5-carboxylate reductase: ABE85_22615.
L-erythro-4-Hydroxyglutamate => (4R)-4-Hydroxy-2-oxoglutarate. D-Aspartate + (4R)-4-Hydroxy-2-oxoglutarate <=> Oxaloacetate + L-erythro-4-Hydroxyglutamate (R05053, EC 2.6.1.21). Catalysed by D-alanine transaminase: ABE85_25465.
1-Pyrroline-2-carboxylate => L-Proline. L-Proline + NAD+ <=> 1-Pyrroline-2-carboxylate + NADH + H+ (R01246, EC 1.5.1.1). Catalysed by 1-piperideine-2-carboxylate/1-pyrroline-2-carboxylate reductase [NAD(P)H]: ABE85_00125.
1-Pyrroline-2-carboxylate => L-Proline. L-Proline + NADP+ <=> 1-Pyrroline-2-carboxylate + NADPH + H+ (R01249, EC 1.5.1.1). Catalysed by 1-piperideine-2-carboxylate/1-pyrroline-2-carboxylate reductase [NAD(P)H]: ABE85_00125.

Name of this pathway: Arginine and proline metabolism - Mitsuaria sp. 7
KEGG pathway miu00330
Class: Metabolism > Amino acid metabolism
